Organism: Eucalyptus grandis
Source: MapMan bin assignment (MapMan 3, Phytozome 201)

Genes assigned to this bin (1):
- 4-methoxycinnamate

MapMan bin: secondary metabolism > phenylpropanoids > unspecified
Identifier: 16.2.99.1008
Parent bin: secondary metabolism > phenylpropanoids > unspecified
